Adenosylcobalamin biosynthesis in Saliniradius amylolyticus

Class: Cofactor biosynthesis. Proteins placed by automatic annotation (unreviewed entries).

Sub-pathway: adenosylcobalamin from cob(II)yrinate a,c-diamide
Step 2 of 7: corrinoid adenosyltransferase (EC 2.5.1.17). Genes: mmaB (HMF8227_01202, A0A2S2E215)
  2 cob(II)alamin + reduced [electron-transfer flavoprotein] + 2 ATP = 2 adenosylcob(III)alamin + 2 triphosphate + oxidized [electron-transfer flavoprotein] + 3 H(+) [RHEA:28671]
  2 cob(II)yrinate a,c diamide + reduced [electron-transfer flavoprotein] + 2 ATP = 2 adenosylcob(III)yrinate a,c-diamide + 2 triphosphate + oxidized [electron-transfer flavoprotein] + 3 H(+) [RHEA:11528]

Sub-pathway: precorrin-2 from uroporphyrinogen III
Step 1 of 1: uroporphyrinogen-III C-methyltransferase (EC 2.1.1.107); precorrin-2 dehydrogenase (EC 1.3.1.76); sirohydrochlorin ferrochelatase (EC 4.99.1.4). Genes: cysG (HMF8227_00558, A0A2S2E085)
  uroporphyrinogen III + 2 S-adenosyl-L-methionine = precorrin-2 + 2 S-adenosyl-L-homocysteine + H(+) [RHEA:32459]
  precorrin-2 + NAD(+) = sirohydrochlorin + NADH + 2 H(+) [RHEA:15613]
  siroheme + 2 H(+) = sirohydrochlorin + Fe(2+) [RHEA:24360]

Not placed at a step:
Other members. Genes: cbiB (HMF8227_02530, A0A2S2E620)
